Trehalose biosynthesis in Actinokineospora iranica

Class: Glycan biosynthesis. Proteins placed by automatic annotation (unreviewed entries).

Other members. Genes: SAMN05216174_11496 (A0A1G6WAX4)
